MapMan bin: Protein modification > targeting peptide maturation > endomembrane system > gamma secretase complex > component NCT
Species: Lolium perenne
Database: MapMan bin assignment (PLAZA 5.0)
Identifier: 18.11.1.5.2
Parent bin: Protein modification > targeting peptide maturation > endomembrane system > gamma secretase complex

Genes assigned to this bin (1):
- V3.Lp_chr6_0G15532
